Protein ubiquitination in Cyprinodon variegatus

Class: Protein modification. Proteins placed by automatic annotation (unreviewed entries).

Member: non-specific serine/threonine protein kinase (EC 2.7.11.1). Genes: ENSCVAG00000002473.1 (A0A3Q2C9S2), ENSCVAG00000012818.1 (A0A3Q2CXE2)
  L-seryl-[protein] + ATP = O-phospho-L-seryl-[protein] + ADP + H(+) [RHEA:17989]
  L-threonyl-[protein] + ATP = O-phospho-L-threonyl-[protein] + ADP + H(+) [RHEA:46608]
Member: small monomeric GTPase (EC 3.6.5.2). Genes: RAB40C (A0A3Q2CEW9), ENSCVAG00000018972.1 (A0A3Q2DBF0), ENSCVAG00000020127.1 (A0A3Q2DDU8)
  GTP + H2O = GDP + phosphate + H(+) [RHEA:19669]
Other members. Genes: ENSCVAG00000001032.1 (A0A3Q2C6E1), ENSCVAG00000001227.1 (A0A3Q2C6U2), ENSCVAG00000001550.1 (A0A3Q2C7K2), ENSCVAG00000001577.1 (A0A3Q2C7K4), ENSCVAG00000001846.1 (A0A3Q2C836), CUL3 (A0A3Q2C8T2), ENSCVAG00000000071.1 (A0A3Q2C8X6), ENSCVAG00000000615.1 (A0A3Q2CAX4), ENSCVAG00000003056.1 (A0A3Q2CAZ7), ENSCVAG00000003174.1 (A0A3Q2CB88), ENSCVAG00000003431.1 (A0A3Q2CC00), ENSCVAG00000004492.1 (A0A3Q2CE88), ENSCVAG00000004691.1 (A0A3Q2CEW3), ENSCVAG00000004887.1 (A0A3Q2CF42), ENSCVAG00000004928.1 (A0A3Q2CF56), ENSCVAG00000005211.1 (A0A3Q2CFQ9), ENSCVAG00000005219.1 (A0A3Q2CFU4), ENSCVAG00000000616.1 (A0A3Q2CG68), ENSCVAG00000005466.1 (A0A3Q2CGE3), ENSCVAG00000005612.1 (A0A3Q2CGS6), ENSCVAG00000005828.1 (A0A3Q2CHC0), ENSCVAG00000005931.1 (A0A3Q2CHI4), ENSCVAG00000005995.1 (A0A3Q2CHL7), ENSCVAG00000006011.1 (A0A3Q2CHN0), ENSCVAG00000006411.1 (A0A3Q2CIQ9), ENSCVAG00000007024.1 (A0A3Q2CK63), ENSCVAG00000007798.1 (A0A3Q2CLI1), ENSCVAG00000008086.1 (A0A3Q2CM58), ENSCVAG00000008241.1 (A0A3Q2CMQ1), ENSCVAG00000008416.1 (A0A3Q2CN18), ENSCVAG00000008893.1 (A0A3Q2CP57), ENSCVAG00000008957.1 (A0A3Q2CPG7), ENSCVAG00000000773.1 (A0A3Q2CPN0), ENSCVAG00000009119.1 (A0A3Q2CPN3), ENSCVAG00000009208.1 (A0A3Q2CPZ4), ENSCVAG00000009480.1 (A0A3Q2CQA1), ENSCVAG00000009484.1 (A0A3Q2CQE3), ENSCVAG00000009839.1 (A0A3Q2CRA7), ENSCVAG00000010096.1 (A0A3Q2CRG3), ENSCVAG00000010414.1 (A0A3Q2CSJ7), SMURF2 (A0A3Q2CSU8), ENSCVAG00000010943.1 (A0A3Q2CTS1), ENSCVAG00000011125.1 (A0A3Q2CU61), ENSCVAG00000011912.1 (A0A3Q2CVT7), ENSCVAG00000012011.1 (A0A3Q2CVW4), ENSCVAG00000012705.1 (A0A3Q2CX91), ENSCVAG00000013583.1 (A0A3Q2CZ42), ENSCVAG00000013575.1 (A0A3Q2CZH4), ENSCVAG00000014201.1 (A0A3Q2D0F5), ENSCVAG00000014156.1 (A0A3Q2D0X5), ENSCVAG00000014554.1 (A0A3Q2D174), ENSCVAG00000014456.1 (A0A3Q2D1F6), ENSCVAG00000000931.1 (A0A3Q2D1V5), ENSCVAG00000014922.1 (A0A3Q2D2J9), ENSCVAG00000015307.1 (A0A3Q2D3K4), ENSCVAG00000015572.1 (A0A3Q2D3S9), ENSCVAG00000015782.1 (A0A3Q2D4P0), ENSCVAG00000016102.1 (A0A3Q2D4R5), ENSCVAG00000016215.1 (A0A3Q2D4Y3), ENSCVAG00000016060.1 (A0A3Q2D5C3), ENSCVAG00000016294.1 (A0A3Q2D5F4), RNF168 (A0A3Q2D617), ENSCVAG00000016508.1 (A0A3Q2D6E7), ENSCVAG00000016725.1 (A0A3Q2D6N6), ENSCVAG00000016921.1 (A0A3Q2D7C0), ENSCVAG00000017058.1 (A0A3Q2D7C4), ENSCVAG00000017386.1 (A0A3Q2D7L0), SPOP (A0A3Q2D7V2), ENSCVAG00000017516.1 (A0A3Q2D7W6), ENSCVAG00000018062.1 (A0A3Q2D974), ENSCVAG00000018810.1 (A0A3Q2DAZ1), ENSCVAG00000019068.1 (A0A3Q2DB97), ENSCVAG00000019600.1 (A0A3Q2DCN0), ENSCVAG00000019793.1 (A0A3Q2DDY1), ENSCVAG00000020566.1 (A0A3Q2DET1), ENSCVAG00000020731.1 (A0A3Q2DF67), ENSCVAG00000020876.1 (A0A3Q2DFA5), ENSCVAG00000021036.1 (A0A3Q2DFR3), ENSCVAG00000020576.1 (A0A3Q2DFU7), ENSCVAG00000021257.1 (A0A3Q2DG79), ENSCVAG00000021301.1 (A0A3Q2DG98), ENSCVAG00000021775.1 (A0A3Q2DGF5), ENSCVAG00000021438.1 (A0A3Q2DGH7), ENSCVAG00000021708.1 (A0A3Q2DGN7), ENSCVAG00000021906.1 (A0A3Q2DHK8), ENSCVAG00000021366.1 (A0A3Q2DHM1), ENSCVAG00000021397.1 (A0A3Q2DHQ0), ENSCVAG00000021536.1 (A0A3Q2DHZ9), ENSCVAG00000022735.1 (A0A3Q2DJ98), ENSCVAG00000022625.1 (A0A3Q2DJB7), ENSCVAG00000001045.1 (A0A3Q2DKC2), ENSCVAG00000001181.1 (A0A3Q2DMQ9), ENSCVAG00000001582.1 (A0A3Q2DNG5), ENSCVAG00000002649.1 (A0A3Q2DNH7), ENSCVAG00000003066.1 (A0A3Q2DNQ7), RNF8 (A0A3Q2DNY5), ENSCVAG00000003672.1 (A0A3Q2DP43), ENSCVAG00000005809.1 (A0A3Q2DSJ7), ENSCVAG00000006417.1 (A0A3Q2DTJ5), ENSCVAG00000006712.1 (A0A3Q2DTX5), ENSCVAG00000000181.1 (A0A3Q2DU28), ENSCVAG00000006586.1 (A0A3Q2DU31), ENSCVAG00000006778.1 (A0A3Q2DUC6), ENSCVAG00000006850.1 (A0A3Q2DUG4), ENSCVAG00000006844.1 (A0A3Q2DUW2), ENSCVAG00000007250.1 (A0A3Q2DUY2), ENSCVAG00000007360.1 (A0A3Q2DV56), ENSCVAG00000006021.1 (A0A3Q2DVL2), ENSCVAG00000007747.1 (A0A3Q2DVP5), ENSCVAG00000009051.1 (A0A3Q2DY53), ENSCVAG00000007597.1 (A0A3Q2DY81), ENSCVAG00000009202.1 (A0A3Q2DYF8), ENSCVAG00000009926.1 (A0A3Q2DZA9), ENSCVAG00000010453.1 (A0A3Q2E070), ENSCVAG00000010411.1 (A0A3Q2E0B9), ENSCVAG00000010927.1 (A0A3Q2E0W6), ENSCVAG00000010946.1 (A0A3Q2E145), ENSCVAG00000009623.1 (A0A3Q2E1E0), ENSCVAG00000011906.1 (A0A3Q2E2F8), ENSCVAG00000012014.1 (A0A3Q2E2S3), ENSCVAG00000010689.1 (A0A3Q2E2Y5), ENSCVAG00000011324.1 (A0A3Q2E3Y5), ENSCVAG00000000305.1 (A0A3Q2E4N2), ENSCVAG00000013675.1 (A0A3Q2E565), ENSCVAG00000012352.1 (A0A3Q2E5H9), ENSCVAG00000015145.1 (A0A3Q2E7T5), ENSCVAG00000014244.1 (A0A3Q2E7Z1), ENSCVAG00000016054.1 (A0A3Q2E977), ENSCVAG00000016048.1 (A0A3Q2E987), ENSCVAG00000016100.1 (A0A3Q2E9C7), ENSCVAG00000016306.1 (A0A3Q2EAT8), ENSCVAG00000018138.1 (A0A3Q2EC61), ENSCVAG00000017836.1 (A0A3Q2EDP8), ENSCVAG00000019674.1 (A0A3Q2EE93), ENSCVAG00000021819.1 (A0A3Q2EI46), ENSCVAG00000022094.1 (A0A3Q2EIG1), ENSCVAG00000022727.1 (A0A3Q2EKM9), ENSCVAG00000003310.1 (A0A3Q2FFG2), ENSCVAG00000003665.1 (A0A3Q2FFW4), ENSCVAG00000004948.1 (A0A3Q2FI18), ENSCVAG00000005209.1 (A0A3Q2FID1), ENSCVAG00000007296.1 (A0A3Q2FLQ9), ENSCVAG00000008839.1 (A0A3Q2FP41), ENSCVAG00000010329.1 (A0A3Q2FR72), ENSCVAG00000015946.1 (A0A3Q2FYG4), ENSCVAG00000000474.1 (A0A3Q2G107), ENSCVAG00000019503.1 (A0A3Q2G2S9), ENSCVAG00000023188.1 (A0A3Q2G7T1), ENSCVAG00000004087.1 (A0A3Q2GB12), ENSCVAG00000005339.1 (A0A3Q2GC68), ENSCVAG00000008814.1 (A0A3Q2GFE2), ENSCVAG00000008914.1 (A0A3Q2GFH3), ENSCVAG00000012138.1 (A0A3Q2GI79), ENSCVAG00000014102.1 (A0A3Q2GJQ7), ENSCVAG00000015468.1 (A0A3Q2GKU3), ENSCVAG00000016020.1 (A0A3Q2GLD5), ENSCVAG00000017385.1 (A0A3Q2GMJ1), ENSCVAG00000022590.1 (A0A3Q2GRE3), ENSCVAG00000023263.1 (A0A3Q2GRZ3)
